# Protein biosynthesis > translation initiation > Pre-Initiation Complex (PIC) module > eIF2 Met-tRNA binding factor activity > eIF2-GDP recycling complex (eIF2B) > component eIF2B-delta

Organism: Tarenaya hassleriana
Source: MapMan bin assignment (PLAZA 5.0)

Genes assigned to this bin (2):
- THA.LOC104805553
- THA.LOC104820408

Identifier: 17.4.1.2.3.4
Parent bin: Protein biosynthesis > translation initiation > Pre-Initiation Complex (PIC) module > eIF2 Met-tRNA binding factor activity > eIF2-GDP recycling complex (eIF2B)
